One subsystem of AGORA2 Helicobacter fennelliae NCTC13102, a genome-scale metabolic model of Helicobacter fennelliae NCTC13102, version 2.01: 173 reactions and 13 genes (part 1 of 2).
Reactions are grouped by the subsystem they have in other AGORA2 strains.

- S-Adenosyl-L-homocysteine + Water => Adenine + S-Ribosyl-L-homocysteine in the cytoplasm. S-adenosylhomocysteine nucleosidase (EC 3.2.2.9), no gene assigned.
- 14-methyl-hexa-decanoyl-ACP + Coenzyme A <=> acyl carrier protein + fa12coa,Anteiso-C17:0 CoA Anteisoheptadecanoyl-CoA in the cytoplasm. 14-methyl-hexa-decanoyl-ACP[acyl-carrier-protein] transferase (EC 2.3.1.180), encoded by DRZ97_RS01285.
- 2-methylbutanoyl-CoA(4-) + acyl carrier protein <=> 2-methylbutanoyl-ACP,2-methylbutyryl-ACP + Coenzyme A in the cytoplasm. 2-methylbutanoyl-CoA[acyl-carrier-protein] transferase (EC 2.3.1.180), encoded by DRZ97_RS01285.
- 12-methyl-tetra-decanoyl-ACP + Coenzyme A <=> acyl carrier protein + fa4coa,Anteiso-C15:0 CoA Anteisopentadecanoyl-CoA in the cytoplasm. 12-methyl-tetra-decanoyl-ACP[acyl-carrier-protein] transferase (EC 2.3.1.180), encoded by DRZ97_RS01285.
- acyl carrier protein + isobutyryl-CoA(4-) <=> 2-methylpropionyl-ACP,isobutyryl-ACP + Coenzyme A in the cytoplasm. 2-methylpropionyl-CoA[acyl-carrier-protein] transferase (EC 2.3.1.180), encoded by DRZ97_RS01285.
- 14-methyl-pentadecanoyl-ACP + Coenzyme A <=> acyl carrier protein + fa6coa,Iso-C16:0 CoA Isohexadecanoyl-CoA in the cytoplasm. 14-methyl-pentadecanoyl-ACP[acyl-carrier-protein] transferase (EC 2.3.1.180), encoded by DRZ97_RS01285.
- 15-methyl-hexa-decanoyl-ACP + Coenzyme A <=> acyl carrier protein + fa11coa, Iso-C17:0 CoA Isoheptadecanoyl-CoA in the cytoplasm. 15-methyl-hexa-decanoyl-ACP[acyl-carrier-protein] transferase (EC 2.3.1.180), encoded by DRZ97_RS01285.
- 13-methyl-tetra-decanoyl-ACP + Coenzyme A <=> acyl carrier protein + fa3coa,Iso-C15:0 CoA Isopentadecanoyl-CoA in the cytoplasm. 13-methyl-tetra-decanoyl-ACP[acyl-carrier-protein] transferase (EC 2.3.1.180), encoded by DRZ97_RS01285.
- 12-methyl-tridecanoyl-ACP + Coenzyme A <=> acyl carrier protein + fa1coa,Iso-C14:0 CoA Isotetradecanoyl-CoA in the cytoplasm. 12-methyl-tridecanoyl-ACP[acyl-carrier-protein] transferase (EC 2.3.1.180), encoded by DRZ97_RS01285.
- acyl carrier protein + Isovaleryl-CoA <=> 3-methylbutanoyl-ACP,isovaleryl-ACP + Coenzyme A in the cytoplasm. 3-methylbutanoyl-CoA[acyl-carrier-protein] transferase (EC 2.3.1.180), encoded by DRZ97_RS01285.
- Coenzyme A + Palmitoyl-ACP (n-C16:0ACP) <=> acyl carrier protein + Palmitoyl-CoA (n-C16:0CoA) in the cytoplasm. hexadecanoyl-ACP[acyl-carrier-protein] transferase (EC 2.3.1.180), encoded by DRZ97_RS01285.
- Coenzyme A + Octadecanoyl-ACP (n-C18:0ACP) <=> acyl carrier protein + Stearoyl-CoA (n-C18:0CoA) in the cytoplasm. stearyl-ACP[acyl-carrier-protein] transferase (EC 2.3.1.180), encoded by DRZ97_RS01285.
- Coenzyme A + Myristoyl-ACP (n-C14:0ACP) <=> acyl carrier protein + Tetradecanoyl-CoA (n-C14:0CoA) in the cytoplasm. tetradecanoyl-ACP[acyl-carrier-protein] transferase (EC 2.3.1.180), encoded by DRZ97_RS01285.
- 1-tetradecanoyl-sn-glycerol 3-phosphate + Tetradecanoyl-CoA (n-C14:0CoA) => Coenzyme A + 1,2-ditetradecanoyl-sn-glycerol 3-phosphate in the cytoplasm. myristoyl-1-acylglycerol-3-phosphate O-acyltransferase (EC 2.3.1.51), encoded by DRZ97_RS07445.
- CTP + proton + 1,2-ditetradecanoyl-sn-glycerol 3-phosphate => CDP-1,2-ditetradecanoylglycerol + Diphosphate in the cytoplasm. CDP-diacylglycerol synthetase (n-C14:0) (EC 2.7.7.41), encoded by DRZ97_RS04770.
- CDP-1,2-ditetradecanoylglycerol + Glycerol 3-phosphate => CMP + proton + Phosphatidylglycerophosphate (ditetradecanoyl, n-C14:0) in the cytoplasm. Phosphatidylglycerol synthase (n-C14:0) (EC 2.7.8.5), encoded by DRZ97_RS04475.
- Water + Phosphatidylglycerophosphate (ditetradecanoyl, n-C14:0) => Phosphatidylglycerol (ditetradecanoyl, n-C14:0) + hydrogenphosphate in the cytoplasm. phosphatidylglycerol phosphate phosphatase (n-C14:0) (EC 3.1.3.27), encoded by DRZ97_RS01705.
- 2 Phosphatidylglycerol (ditetradecanoyl, n-C14:0) <=> cardiolipin (tetratetradecanoyl, n-C14:0) + Glycerol in the cytoplasm. myristoyl-cardiolipin synthase (EC 2.7.8.-), encoded by DRZ97_RS01005.
- 2 Phosphatidylglycerol (dihexadecanoyl, n-C16:0) <=> cardiolipin (tetrahexadecanoyl, n-C16:0) + Glycerol in the cytoplasm. palmitoyl-cardiolipin synthase (EC 2.7.8.-), encoded by DRZ97_RS01005.
- 2 Phosphatidylglycerol (dioctadecanoyl, n-C18:0) <=> cardiolipin (tetraoctadecanoyl, n-C18:0) + Glycerol in the cytoplasm. stearoyl-cardiolipin synthase (EC 2.7.8.-), encoded by DRZ97_RS01005.
- 2 Phosphatidylglycerol (12-methyl-tetradecanoyl, anteiso-C15) <=> cardiolipin (12-methyl-tetradecanoyl, anteiso-C15) + Glycerol in the cytoplasm. anteisopentadecanoyl-cardiolipin synthase (EC 2.7.8.-), encoded by DRZ97_RS01005.
- 2 Phosphatidylglycerol (14-methyl-hexadecanoyl, anteiso-C17) <=> cardiolipin (14-methyl-hexadecanoyl, anteiso-C17) + Glycerol in the cytoplasm. anteisoheptadecanoyl-cardiolipin synthase (EC 2.7.8.-), encoded by DRZ97_RS01005.
- 2 Phosphatidylglycerol (12-methyltridecanoyl, iso-C14) <=> cardiolipin (12-methyl-tridecanoyl, iso-C14) + Glycerol in the cytoplasm. isotetradecanoyl-cardiolipin synthase (EC 2.7.8.-), encoded by DRZ97_RS01005.
- 2 Phosphatidylglycerol (13-methyltetradecanoyl, iso-C15) <=> cardiolipin (13-methyl-tetradecanoyl, iso-C15) + Glycerol in the cytoplasm. isopentadecanoyl-cardiolipin synthase (EC 2.7.8.-), encoded by DRZ97_RS01005.
- 2 Phosphatidylglycerol (14-methylpentadecanoyl, iso-C16) <=> cardiolipin (14-methyl-pentadecanoyl, iso-C16) + Glycerol in the cytoplasm. isohexadecanoyl-cardiolipin synthase (EC 2.7.8.-), encoded by DRZ97_RS01005.
- 2 Phosphatidylglycerol (15-methyl-hexadecanoyl, iso-C17) <=> cardiolipin (15-methyl-hexadecanoyl, iso-C17) + Glycerol in the cytoplasm. isoheptadecanoyl-cardiolipin synthase (EC 2.7.8.-), encoded by DRZ97_RS01005.
- CDP-1,2-ditetradecanoylglycerol + L-serine => CMP + proton + phosphatidylserine (ditetradecanoyl, n-C14:0) in the cytoplasm. Phosphatidylserine syntase (n-C14:0) (EC 2.7.8.8), encoded by DRZ97_RS07160.
- proton + phosphatidylserine (ditetradecanoyl, n-C14:0) => Carbon dioxide + phosphatidylethanolamine (ditetradecanoyl, n-C14:0) in the cytoplasm. Phosphatidylserine decarboxylase (n-C14:0) (EC 4.1.1.65), encoded by DRZ97_RS05980.
- 1-octadecanoyl-sn-glycerol 3-phosphate + Stearoyl-CoA (n-C18:0CoA) => Coenzyme A + 1,2-dioctadecanoyl-sn-glycerol 3-phosphate in the cytoplasm. stearoyl-1-acylglycerol-3-phosphate O-acyltransferase (EC 2.3.1.51), encoded by DRZ97_RS07445.
- CTP + proton + 1,2-dioctadecanoyl-sn-glycerol 3-phosphate => CDP-1,2-dioctadecanoylglycerol + Diphosphate in the cytoplasm. CDP-diacylglycerol synthetase (n-C18:0) (EC 2.7.7.41), encoded by DRZ97_RS04770.
- CDP-1,2-dioctadecanoylglycerol + Glycerol 3-phosphate => CMP + proton + Phosphatidylglycerophosphate (dioctadecanoyl, n-C18:0) in the cytoplasm. Phosphatidylglycerol synthase (n-C18:0) (EC 2.7.8.5), encoded by DRZ97_RS04475.
- Water + Phosphatidylglycerophosphate (dioctadecanoyl, n-C18:0) => Phosphatidylglycerol (dioctadecanoyl, n-C18:0) + hydrogenphosphate in the cytoplasm. phosphatidylglycerol phosphate phosphatase (n-C18:0) (EC 3.1.3.27), encoded by DRZ97_RS01705.
- CDP-1,2-dioctadecanoylglycerol + L-serine => CMP + proton + phosphatidylserine (dioctadecanoyl, n-C18:0) in the cytoplasm. Phosphatidylserine syntase (n-C18:0) (EC 2.7.8.8), encoded by DRZ97_RS07160.
- proton + phosphatidylserine (dioctadecanoyl, n-C18:0) => Carbon dioxide + phosphatidylethanolamine (dioctadecanoyl, n-C18:0) in the cytoplasm. Phosphatidylserine decarboxylase (n-C18:0) (EC 4.1.1.65), encoded by DRZ97_RS05980.
- 1-hexadecanoyl-sn-glycerol 3-phosphate + Palmitoyl-CoA (n-C16:0CoA) => Coenzyme A + 1,2-dihexadecanoyl-sn-glycerol 3-phosphate in the cytoplasm. palmitoyl-1-acylglycerol-3-phosphate O-acyltransferase (EC 2.3.1.51), encoded by DRZ97_RS07445.
- CTP + proton + 1,2-dihexadecanoyl-sn-glycerol 3-phosphate => CDP-1,2-dihexadecanoylglycerol + Diphosphate in the cytoplasm. CDP-diacylglycerol synthetase (n-C16:0) (EC 2.7.7.41), encoded by DRZ97_RS04770.
- CDP-1,2-dihexadecanoylglycerol + Glycerol 3-phosphate => CMP + proton + Phosphatidylglycerophosphate (dihexadecanoyl, n-C16:0) in the cytoplasm. Phosphatidylglycerol synthase (n-C16:0) (EC 2.7.8.5), encoded by DRZ97_RS04475.
- Water + Phosphatidylglycerophosphate (dihexadecanoyl, n-C16:0) => Phosphatidylglycerol (dihexadecanoyl, n-C16:0) + hydrogenphosphate in the cytoplasm. phosphatidylglycerol phosphate phosphatase (n-C16:0) (EC 3.1.3.27), encoded by DRZ97_RS01705.
- CDP-1,2-dihexadecanoylglycerol + L-serine => CMP + proton + phosphatidylserine (dihexadecanoyl, n-C16:0) in the cytoplasm. Phosphatidylserine syntase (n-C16:0) (EC 2.7.8.8), encoded by DRZ97_RS07160.
- proton + phosphatidylserine (dihexadecanoyl, n-C16:0) => Carbon dioxide + phosphatidylethanolamine (dihexadecanoyl, n-C16:0) in the cytoplasm. Phosphatidylserine decarboxylase (n-C16:0) (EC 4.1.1.65), encoded by DRZ97_RS05980.
- 1-isotetradecanoyl-sn-glycerol 3-phosphate (12-methyl-tridecanoyl, iso-C14) + fa1coa,Iso-C14:0 CoA Isotetradecanoyl-CoA => Coenzyme A + proton + 1,2-diisotetradecanoyl-sn-glycerol 3-phosphate (12-methyl-tridecanoyl, iso-C14) in the cytoplasm. isotetradecanoyl-1-acylglycerol-3-phosphate O-acyltransferase (EC 2.3.1.51), encoded by DRZ97_RS07445.
- CTP + proton + 1,2-diisotetradecanoyl-sn-glycerol 3-phosphate (12-methyl-tridecanoyl, iso-C14) => CDP-1,2-diisotetradecanoylglycerol (12-methyl-tridecanoyl, iso-C14) + Diphosphate in the cytoplasm. isotetradecanoyl-phosphatidate cytidylyltransferase (EC 2.7.7.41), encoded by DRZ97_RS04770.
- CDP-1,2-diisotetradecanoylglycerol (12-methyl-tridecanoyl, iso-C14) + Glycerol 3-phosphate => CMP + proton + Phosphatidylglycerophosphate (12-methyltridecanoyl, iso-C14) in the cytoplasm. isotetradecanoyl-CDPdiacylglycerolsn-glycerol-3-phosphate 3-phosphatidyltransferase (EC 2.7.8.5), encoded by DRZ97_RS04475.
- Water + Phosphatidylglycerophosphate (12-methyltridecanoyl, iso-C14) => Phosphatidylglycerol (12-methyltridecanoyl, iso-C14) + hydrogenphosphate in the cytoplasm. isotetradecanoyl-Phosphatidylglycerophosphate phosphohydrolase (EC 3.1.3.27), encoded by DRZ97_RS01705.
- CDP-1,2-diisotetradecanoylglycerol (12-methyl-tridecanoyl, iso-C14) + L-serine => CMP + proton + Phosphatidylserine (12-methyl-tridecanoyl, iso-C14) in the cytoplasm. isotetradecanoyl-CDPdiacylglycerol-serine O-phosphatidyltransferase (EC 2.7.8.8), encoded by DRZ97_RS07160.
- proton + Phosphatidylserine (12-methyl-tridecanoyl, iso-C14) => Carbon dioxide + Phosphatidylethanolamine (12-methyl-tridecanoyl, iso-C14) in the cytoplasm. isotetradecanoyl-phosphatidylserine decarboxylase (EC 4.1.1.65), encoded by DRZ97_RS05980.
- Glycerol 3-phosphate + proton + fa1coa,Iso-C14:0 CoA Isotetradecanoyl-CoA => 1-isotetradecanoyl-sn-glycerol 3-phosphate (12-methyl-tridecanoyl, iso-C14) + Coenzyme A in the cytoplasm. isotetradecanoyl-glycerol-3-phosphate O-acyltransferase (EC 2.3.1.15), encoded by DRZ97_RS06940 and DRZ97_RS00250.
- 1-isopentadecanoyl-sn-glycerol 3-phosphate (13-methyl-tetradecanoyl, iso-C15) + fa3coa,Iso-C15:0 CoA Isopentadecanoyl-CoA => Coenzyme A + proton + 1,2-diisopentadecanoyl-sn-glycerol 3-phosphate (13-methyl-tetradecanoyl, iso-C15) in the cytoplasm. isopentadecanoyl-1-acylglycerol-3-phosphate O-acyltransferase (EC 2.3.1.51), encoded by DRZ97_RS07445.
- CTP + proton + 1,2-diisopentadecanoyl-sn-glycerol 3-phosphate (13-methyl-tetradecanoyl, iso-C15) => CDP-1,2-diisopentadecanoylglycerol (13-methyl-tetradecanoyl, iso-C15) + Diphosphate in the cytoplasm. isopentadecanoyl-phosphatidate cytidylyltransferase (EC 2.7.7.41), encoded by DRZ97_RS04770.
- CDP-1,2-diisopentadecanoylglycerol (13-methyl-tetradecanoyl, iso-C15) + Glycerol 3-phosphate => CMP + proton + Phosphatidylglycerophosphate (13-methyltetradecanoyl, iso-C15) in the cytoplasm. isopentadecanoyl-CDPdiacylglycerolsn-glycerol-3-phosphate 3-phosphatidyltransferase (EC 2.7.8.5), encoded by DRZ97_RS04475.
- Water + Phosphatidylglycerophosphate (13-methyltetradecanoyl, iso-C15) => Phosphatidylglycerol (13-methyltetradecanoyl, iso-C15) + hydrogenphosphate in the cytoplasm. isopentadecanoyl-Phosphatidylglycerophosphate phosphohydrolase (EC 3.1.3.27), encoded by DRZ97_RS01705.
- CDP-1,2-diisopentadecanoylglycerol (13-methyl-tetradecanoyl, iso-C15) + L-serine => CMP + proton + Phosphatidylserine (13-methyl-tetradecanoyl, iso-C15) in the cytoplasm. isopentadecanoyl-CDPdiacylglycerol-serine O-phosphatidyltransferase (EC 2.7.8.8), encoded by DRZ97_RS07160.
- proton + Phosphatidylserine (13-methyl-tetradecanoyl, iso-C15) => Carbon dioxide + Phosphatidylethanolamine (13-methyl-tetradecanoyl, iso-C15) in the cytoplasm. isopentadecanoyl-phosphatidylserine decarboxylase (EC 4.1.1.65), encoded by DRZ97_RS05980.
- Glycerol 3-phosphate + proton + fa3coa,Iso-C15:0 CoA Isopentadecanoyl-CoA => 1-isopentadecanoyl-sn-glycerol 3-phosphate (13-methyl-tetradecanoyl, iso-C15) + Coenzyme A in the cytoplasm. isopentadecanoyl-glycerol-3-phosphate O-acyltransferase (EC 2.3.1.15), encoded by DRZ97_RS06940 and DRZ97_RS00250.
- 1-isoheptadecanoyl-sn-glycerol 3-phosphate (15-methyl-hexadecanoyl, iso-C17) + fa11coa, Iso-C17:0 CoA Isoheptadecanoyl-CoA => Coenzyme A + 1,2-diisoheptadecanoyl-sn-glycerol 3-phosphate (15-methyl-hexadecanoyl, iso-C17) in the cytoplasm. isoheptadecanoyl-1-acylglycerol-3-phosphate O-acyltransferase (EC 2.3.1.51), encoded by DRZ97_RS07445.
- CTP + proton + 1,2-diisoheptadecanoyl-sn-glycerol 3-phosphate (15-methyl-hexadecanoyl, iso-C17) => CDP-1,2-diisoheptadecanoylglycerol (15-methyl-hexadecanoyl, iso-C17) + Diphosphate in the cytoplasm. isoheptadecanoyl-phosphatidate cytidylyltransferase (EC 2.7.7.41), encoded by DRZ97_RS04770.
- CDP-1,2-diisoheptadecanoylglycerol (15-methyl-hexadecanoyl, iso-C17) + Glycerol 3-phosphate => CMP + proton + Phosphatidylglycerophosphate (15-methyl-hexadecanoyl, iso-C17) in the cytoplasm. isoheptadecanoyl-CDPdiacylglycerolsn-glycerol-3-phosphate 3-phosphatidyltransferase (EC 2.7.8.5), encoded by DRZ97_RS04475.
- Water + Phosphatidylglycerophosphate (15-methyl-hexadecanoyl, iso-C17) => Phosphatidylglycerol (15-methyl-hexadecanoyl, iso-C17) + hydrogenphosphate in the cytoplasm. isoheptadecanoyl-Phosphatidylglycerophosphate phosphohydrolase (EC 3.1.3.27), encoded by DRZ97_RS01705.
- CDP-1,2-diisoheptadecanoylglycerol (15-methyl-hexadecanoyl, iso-C17) + L-serine => CMP + proton + Phosphatidylserine (15-methyl-hexadecanoyl, iso-C17) in the cytoplasm. isoheptadecanoyl-CDPdiacylglycerol-serine O-phosphatidyltransferase (EC 2.7.8.8), encoded by DRZ97_RS07160.
- proton + Phosphatidylserine (15-methyl-hexadecanoyl, iso-C17) => Carbon dioxide + Phosphatidylethanolamine (15-methyl-hexadecanoyl, iso-C17) in the cytoplasm. isoheptadecanoyl-phosphatidylserine decarboxylase (EC 4.1.1.65), encoded by DRZ97_RS05980.
- Glycerol 3-phosphate + fa11coa, Iso-C17:0 CoA Isoheptadecanoyl-CoA => 1-isoheptadecanoyl-sn-glycerol 3-phosphate (15-methyl-hexadecanoyl, iso-C17) + Coenzyme A in the cytoplasm. isoheptadecanoyl-glycerol-3-phosphate O-acyltransferase (EC 2.3.1.15), encoded by DRZ97_RS00250 and DRZ97_RS06940.
- 1-isohexadecanoyl-sn-glycerol 3-phosphate (14-methyl-pentadecanoyl, iso-C16) + fa6coa,Iso-C16:0 CoA Isohexadecanoyl-CoA => Coenzyme A + proton + 1,2-diisohexadecanoyl-sn-glycerol 3-phosphate (14-methyl-pentadecanoyl, iso-C16) in the cytoplasm. isohexadecanoyl-1-acylglycerol-3-phosphate O-acyltransferase (EC 2.3.1.51), encoded by DRZ97_RS07445.
- CTP + proton + 1,2-diisohexadecanoyl-sn-glycerol 3-phosphate (14-methyl-pentadecanoyl, iso-C16) => CDP-1,2-diisohexadecanoylglycerol (14-methyl-pentadecanoyl, iso-C16) + Diphosphate in the cytoplasm. isohexadecanoyl-phosphatidate cytidylyltransferase (EC 2.7.7.41), encoded by DRZ97_RS04770.
- CDP-1,2-diisohexadecanoylglycerol (14-methyl-pentadecanoyl, iso-C16) + Glycerol 3-phosphate => CMP + proton + Phosphatidylglycerophosphate (14-methylpentadecanoyl, iso-C16) in the cytoplasm. isohexadecanoyl-CDPdiacylglycerolsn-glycerol-3-phosphate 3-phosphatidyltransferase (EC 2.7.8.5), encoded by DRZ97_RS04475.
- Water + Phosphatidylglycerophosphate (14-methylpentadecanoyl, iso-C16) => Phosphatidylglycerol (14-methylpentadecanoyl, iso-C16) + hydrogenphosphate in the cytoplasm. isohexadecanoyl-Phosphatidylglycerophosphate phosphohydrolase (EC 3.1.3.27), encoded by DRZ97_RS01705.
- CDP-1,2-diisohexadecanoylglycerol (14-methyl-pentadecanoyl, iso-C16) + L-serine => CMP + proton + Phosphatidylserine (14-methyl-pentadecanoyl, iso-C16) in the cytoplasm. isohexadecanoyl-CDPdiacylglycerol-serine O-phosphatidyltransferase (EC 2.7.8.8), encoded by DRZ97_RS07160.
- proton + Phosphatidylserine (14-methyl-pentadecanoyl, iso-C16) => Carbon dioxide + Phosphatidylethanolamine (14-methyl-pentadecanoyl, iso-C16) in the cytoplasm. isohexadecanoyl-phosphatidylserine decarboxylase (EC 4.1.1.65), encoded by DRZ97_RS05980.
- Glycerol 3-phosphate + proton + fa6coa,Iso-C16:0 CoA Isohexadecanoyl-CoA => 1-isohexadecanoyl-sn-glycerol 3-phosphate (14-methyl-pentadecanoyl, iso-C16) + Coenzyme A in the cytoplasm. isohexadecanoyl-glycerol-3-phosphate O-acyltransferase (EC 2.3.1.15), encoded by DRZ97_RS00250 and DRZ97_RS06940.
- 1-anteisopentadecanoyl-sn-glycerol 3-phosphate (12-methyl-tetradecanoyl, anteiso-C15) + fa4coa,Anteiso-C15:0 CoA Anteisopentadecanoyl-CoA => Coenzyme A + proton + 1,2-dianteisopentadecanoyl-sn-glycerol 3-phosphate (12-methyl-tetradecanoyl, anteiso-C15) in the cytoplasm. anteisopentadecanoyl-1-acylglycerol-3-phosphate O-acyltransferase (EC 2.3.1.51), encoded by DRZ97_RS07445.
- CTP + proton + 1,2-dianteisopentadecanoyl-sn-glycerol 3-phosphate (12-methyl-tetradecanoyl, anteiso-C15) => CDP-1,2-dianteisopentadecanoylglycerol (12-methyl-tetradecanoyl, anteiso-C15) + Diphosphate in the cytoplasm. anteisopentadecanoyl-phosphatidate cytidylyltransferase (EC 2.7.7.41), encoded by DRZ97_RS04770.
- CDP-1,2-dianteisopentadecanoylglycerol (12-methyl-tetradecanoyl, anteiso-C15) + Glycerol 3-phosphate => CMP + proton + Phosphatidylglycerophosphate (12-methyl-tetradecanoyl, anteiso-C15) in the cytoplasm. anteisopentadecanoyl-CDPdiacylglycerolsn-glycerol-3-phosphate 3-phosphatidyltransferase (EC 2.7.8.5), encoded by DRZ97_RS04475.
- Water + Phosphatidylglycerophosphate (12-methyl-tetradecanoyl, anteiso-C15) => Phosphatidylglycerol (12-methyl-tetradecanoyl, anteiso-C15) + hydrogenphosphate in the cytoplasm. anteisopentadecanoyl-Phosphatidylglycerophosphate phosphohydrolase (EC 3.1.3.27), encoded by DRZ97_RS01705.
- CDP-1,2-dianteisopentadecanoylglycerol (12-methyl-tetradecanoyl, anteiso-C15) + L-serine => CMP + proton + Phosphatidylserine (12-methyl-tetradecanoyl, anteiso-C15) in the cytoplasm. anteisopentadecanoyl-CDPdiacylglycerol-serine O-phosphatidyltransferase (EC 2.7.8.8), encoded by DRZ97_RS07160.
- proton + Phosphatidylserine (12-methyl-tetradecanoyl, anteiso-C15) => Carbon dioxide + Phosphatidylethanolamine (12-methyl-tetradecanoyl, anteiso-C15) in the cytoplasm. anteisopentadecanoyl-phosphatidylserine decarboxylase (EC 4.1.1.65), encoded by DRZ97_RS05980.
- fa4coa,Anteiso-C15:0 CoA Anteisopentadecanoyl-CoA + Glycerol 3-phosphate + proton => 1-anteisopentadecanoyl-sn-glycerol 3-phosphate (12-methyl-tetradecanoyl, anteiso-C15) + Coenzyme A in the cytoplasm. anteisopentadecanoyl-glycerol-3-phosphate O-acyltransferase (EC 2.3.1.15), encoded by DRZ97_RS00250 and DRZ97_RS06940.
- 1-anteisoheptadecanoyl-sn-glycerol 3-phosphate (14-methyl-hexadecanoyl, anteiso-C17) + fa12coa,Anteiso-C17:0 CoA Anteisoheptadecanoyl-CoA => Coenzyme A + 1,2-dianteisoheptadecanoyl-sn-glycerol 3-phosphate (14-methyl-hexadecanoyl, anteiso-C17) in the cytoplasm. anteisoheptadecanoyl-1-acylglycerol-3-phosphate O-acyltransferase (EC 2.3.1.51), encoded by DRZ97_RS07445.
- CTP + proton + 1,2-dianteisoheptadecanoyl-sn-glycerol 3-phosphate (14-methyl-hexadecanoyl, anteiso-C17) => CDP-1,2-dianteisoheptadecanoylglycerol (14-methyl-hexadecanoyl, anteiso-C17) + Diphosphate in the cytoplasm. anteisoheptadecanoyl-phosphatidate cytidylyltransferase (EC 2.7.7.41), encoded by DRZ97_RS04770.
- CDP-1,2-dianteisoheptadecanoylglycerol (14-methyl-hexadecanoyl, anteiso-C17) + Glycerol 3-phosphate => CMP + proton + Phosphatidylglycerophosphate (14-methyl-hexadecanoyl, anteiso-C17) in the cytoplasm. anteisoheptadecanoyl-CDPdiacylglycerolsn-glycerol-3-phosphate 3-phosphatidyltransferase (EC 2.7.8.5), encoded by DRZ97_RS04475.
- Water + Phosphatidylglycerophosphate (14-methyl-hexadecanoyl, anteiso-C17) => Phosphatidylglycerol (14-methyl-hexadecanoyl, anteiso-C17) + hydrogenphosphate in the cytoplasm. anteisoheptadecanoyl-Phosphatidylglycerophosphate phosphohydrolase (EC 3.1.3.27), encoded by DRZ97_RS01705.
- CDP-1,2-dianteisoheptadecanoylglycerol (14-methyl-hexadecanoyl, anteiso-C17) + L-serine => CMP + proton + Phosphatidylserine (14-methyl-hexadecanoyl, anteiso-C17) in the cytoplasm. anteisoheptadecanoyl-CDPdiacylglycerol-serine O-phosphatidyltransferase (EC 2.7.8.8), encoded by DRZ97_RS07160.
- proton + Phosphatidylserine (14-methyl-hexadecanoyl, anteiso-C17) => Carbon dioxide + Phosphatidylethanolamine (14-methyl-hexadecanoyl, anteiso-C17) in the cytoplasm. anteisoheptadecanoyl-phosphatidylserine decarboxylase (EC 4.1.1.65), encoded by DRZ97_RS05980.
- fa12coa,Anteiso-C17:0 CoA Anteisoheptadecanoyl-CoA + Glycerol 3-phosphate => 1-anteisoheptadecanoyl-sn-glycerol 3-phosphate (14-methyl-hexadecanoyl, anteiso-C17) + Coenzyme A in the cytoplasm. anteisoheptadecanoyl-glycerol-3-phosphate O-acyltransferase (EC 2.3.1.15), encoded by DRZ97_RS06940 and DRZ97_RS00250.
- 1,2-Diacyl-sn-glycerol (didodecanoyl, n-C12:0) + ATP => ADP + proton + 1,2-didodecanoyl-sn-glycerol 3-phosphate in the cytoplasm. diacylglycerol kinase (n-C12:0) (EC 2.7.1.107), encoded by DRZ97_RS03640.

Subsystem: Glycerophospholipid metabolism